Protoheme biosynthesis in Caballeronia mineralivorans PML1(12)

Class: Porphyrin-containing compound metabolism. Proteins placed by automatic annotation (unreviewed entries).

Sub-pathway: protoheme from protoporphyrin-IX
Step 1 of 1: protoporphyrin ferrochelatase (EC 4.98.1.1); coproporphyrin ferrochelatase (EC 4.99.1.9). Genes: hemH (EOS_29495, A0A0J1CPM9)
  heme b + 2 H(+) = protoporphyrin IX + Fe(2+) [RHEA:22584]
  Fe-coproporphyrin III + 2 H(+) = coproporphyrin III + Fe(2+) [RHEA:49572]

Not placed at a step:
Other members. Genes: EOS_31250 (A0A0J1CNV9)
